L-isoleucine biosynthesis in Azomonas macrocytogenes

Class: Amino-acid biosynthesis. Proteins placed by automatic annotation (unreviewed entries).

Sub-pathway: 2-oxobutanoate from L-threonine
Step 1 of 1: threonine ammonia-lyase (EC 4.3.1.19). Genes: ilvA (FHR87_001804, A0A839T2S7)
  L-threonine = 2-oxobutanoate + NH4(+) [RHEA:22108]

Sub-pathway: L-isoleucine from 2-oxobutanoate
Step 1 of 4: acetolactate synthase (EC 2.2.1.6). Genes: FHR87_003560 (A0A839T9I2), FHR87_003559 (A0A839TAQ7)
  2 pyruvate + H(+) = (2S)-2-acetolactate + CO2 [RHEA:25249]
Step 2 of 4: ketol-acid reductoisomerase (NADP(+)) (EC 1.1.1.86); ketol-acid reductoisomerase [NAD(P)(+)] (EC 1.1.1.383). Genes: ilvC (FHR87_003558, A0A839TAD9)
  (2R)-2,3-dihydroxy-3-methylbutanoate + NADP(+) = (2S)-2-acetolactate + NADPH + H(+) [RHEA:22068]
  (2R,3R)-2,3-dihydroxy-3-methylpentanoate + NADP(+) = (S)-2-ethyl-2-hydroxy-3-oxobutanoate + NADPH + H(+) [RHEA:13493]
Step 3 of 4: dihydroxy-acid dehydratase (EC 4.2.1.9). Genes: ilvD (FHR87_001872, A0A839T4Q8)
  (2R,3R)-2,3-dihydroxy-3-methylpentanoate = (S)-3-methyl-2-oxopentanoate + H2O [RHEA:27694]
  (2R)-2,3-dihydroxy-3-methylbutanoate = 3-methyl-2-oxobutanoate + H2O [RHEA:24809]
Step 4 of 4: branched-chain-amino-acid transaminase (EC 2.6.1.42). Genes: ilvE (FHR87_001123, A0A839T467)
  L-leucine + 2-oxoglutarate = 4-methyl-2-oxopentanoate + L-glutamate [RHEA:18321]
  L-valine + 2-oxoglutarate = 3-methyl-2-oxobutanoate + L-glutamate [RHEA:24813]
  L-isoleucine + 2-oxoglutarate = (S)-3-methyl-2-oxopentanoate + L-glutamate [RHEA:24801]
